Pathway: Protein processing in endoplasmic reticulum - Neodiprion fabricii
KEGG pathway nfb04141
Organism: Neodiprion fabricii (Eukaryotes > Animals > Insects > Hymenoptera)
The steps and any description are KEGG's general ones. This genome's genes are matched to them by orthology.
Class: Genetic Information Processing > Folding, sorting and degradation

Genes
  Sec61alpha (124179533): protein transport protein Sec61 subunit alpha [K10956]
  Sec61beta (124182962): protein transport protein Sec61 subunit beta [K09481]
  124184991: protein transport protein Sec61 subunit gamma [K07342]
  Trp1 (124183357): translocation protein SEC62 [K12275]
  Sec63 (124174912): translocation protein SEC63 homolog [K09540]
  Rpn1 (124178752): dolichyl-diphosphooligosaccharide--protein glycosyltransferase subunit 1 [K12666]
  OstDelta (124183904): dolichyl-diphosphooligosaccharide--protein glycosyltransferase subunit 2 [K12667]
  Dad1 (124175267): dolichyl-diphosphooligosaccharide--protein glycosyltransferase subunit DAD1 [K12668]
  Ost48 (124176415): dolichyl-diphosphooligosaccharide--protein glycosyltransferase 48 kDa subunit [K12670]
  124174485: dolichyl-diphosphooligosaccharide--protein glycosyltransferase subunit 4 [K00730]
  Stt3B (124176276): dolichyl-diphosphooligosaccharide--protein glycosyltransferase subunit STT3B isoform X1 [K07151; EC 2.4.99.18]
  Stt3A (124182462): dolichyl-diphosphooligosaccharide--protein glycosyltransferase subunit STT3A [K07151; EC 2.4.99.18]
  Ostgamma (124184254): tumor suppressor candidate 3 [K19478]
  124175450: oligosaccharyltransferase complex subunit ostc [K26501]
  kud (124176580): transmembrane protein 258 [K26502]
  124186074: protein KRTCAP2 homolog [K28202]
  GCS1 (124177818): mannosyl-oligosaccharide glucosidase [K01228; EC 3.2.1.106]
  Sil1 (124187995): nucleotide exchange factor Sil1 isoform X1 [K14001]
  Grp170 (124185126): hypoxia up-regulated protein 1 isoform X1 [K09486]
  Hsc70-3 (124176181): endoplasmic reticulum chaperone BiP [K09490; EC 5.6.1.10]
  shv (124176918): dnaJ homolog shv [K09517]
  124174685: dnaJ homolog subfamily [K09521]
